Folate metabolism in Haemophilus parainfluenzae HK2019
Subsystem of AGORA2 Haemophilus parainfluenzae HK2019, a genome-scale metabolic model of Haemophilus parainfluenzae HK2019, version 2.01. It holds 28 reactions and 26 genes.
Reactions are grouped by the subsystem they have in other AGORA2 strains.

1. 4-amino-4-deoxychorismate synthase, EC 2.6.1.85
   chorismate + L-glutamine => 4-amino-4-deoxychorismate + L-glutamate  (cytoplasm)
   Genes: 1095746.3.1522_22.peg or 1095746.3.1523_21.peg

2. 4-aminobenzoate synthase, EC 4.1.3.38
   4-amino-4-deoxychorismate => 4-Aminobenzoate + proton + Pyruvate  (cytoplasm)
   Genes: 1095746.3.1521.peg

3. dihydropteroate synthase, EC 2.5.1.15
   2-Amino-4-hydroxy-6-hydroxymethyl-7,8-dihydropteridine + 4-Aminobenzoate => Dihydropteroate + Water  (cytoplasm)
   Genes: WP_005699464.1 or HMPREF1119_RS08135 or WP_005697638.1

4. dihydrofolate synthase, EC 6.3.2.12
   ATP + Dihydropteroate + L-glutamate => ADP + 7,8-Dihydrofolate + proton + hydrogenphosphate  (cytoplasm)
   Genes: 1095746.3.671_11_19.peg

5. dihydrofolate reductase, EC 1.5.1.3
   7,8-Dihydrofolate + Nicotinamide adenine dinucleotide phosphate <=> Folate + Nicotinamide adenine dinucleotide phosphate - reduced  (cytoplasm)
   Genes: HMPREF1119_RS03005

6. Dihydrofolate Reductase, EC 1.5.1.3
   7,8-Dihydrofolate + proton + Nicotinamide adenine dinucleotide phosphate - reduced <=> Nicotinamide adenine dinucleotide phosphate + 5,6,7,8-Tetrahydrofolate  (cytoplasm)
   Genes: 1095746.3.1393_12.peg

7. 5-Formyltetrahydrofolate:L-glutamate N-formiminotransferase
   5-formyltetrahydrofolate(2-) + L-glutamate <=> proton + N-Formyl-L-glutamate + 5,6,7,8-Tetrahydrofolate  (cytoplasm)
   Genes: WP_005698871.1 or HMPREF1119_RS04060

8. TetrahydrofolateL-glutamate gamma-ligase (ADP-forming), EC 6.3.2.17
   ATP + L-glutamate + 5,6,7,8-Tetrahydrofolate => ADP + proton + hydrogenphosphate + Tetrahydrofolyl-[Glu](2)  (cytoplasm)
   Genes: 1095746.3.671_11_19.peg

9. Glutamate formiminotransferase (EC 2.1.2.5) @ Glutamate formyltransferase
   5-Formiminotetrahydrofolate + L-glutamate <=> N-Formimidoyl-L-glutamate + proton + 5,6,7,8-Tetrahydrofolate  (cytoplasm)
   Genes: WP_005698871.1 or HMPREF1119_RS04060

10. Glycine Cleavage System, EC 2.1.2.10
   Glycine + Nicotinamide adenine dinucleotide + 5,6,7,8-Tetrahydrofolate => Carbon dioxide + 5,10-Methylenetetrahydrofolate + Nicotinamide adenine dinucleotide - reduced + Ammonium  (cytoplasm)
   Genes: WP_005697075.1 or HMPREF1119_RS04335

11. methylenetetrahydrofolate reductase NADPH2, EC 1.5.1.20
   5-Methyltetrahydrofolate + Nicotinamide adenine dinucleotide phosphate <=> 2 proton + 5,10-Methylenetetrahydrofolate + Nicotinamide adenine dinucleotide phosphate - reduced  (cytoplasm)
   Genes: HMPREF1119_RS08060 or WP_005697527.1

12. Methylenetetrahydrofolate Dehydrogenase (NADP), EC 1.5.1.5
   5,10-Methylenetetrahydrofolate + Nicotinamide adenine dinucleotide phosphate <=> 5,10-Methenyltetrahydrofolate + Nicotinamide adenine dinucleotide phosphate - reduced  (cytoplasm)
   Genes: HMPREF1119_RS03295 and HMPREF1119_RS03295

13. aminomethyltransferase
   5-formyltetrahydrofolate(2-) + proton <=> Water + 5,10-Methenyltetrahydrofolate  (cytoplasm)
   Genes: HMPREF1119_RS04335 or WP_005697075.1

14. Methenyltetrahydrofolate Cyclohydrolase, EC 3.5.4.9
   Water + 5,10-Methenyltetrahydrofolate <=> 10-Formyltetrahydrofolate + proton  (cytoplasm)
   Genes: HMPREF1119_RS03295 and HMPREF1119_RS03295

15. Folylpolyglutamate Synthetase (10Fthf), EC 6.3.2.17
   10-Formyltetrahydrofolate + ATP + 4 L-glutamate => 10-formyltetrahydrofolate-[Glu](5) + ADP + 3 Water + proton + hydrogenphosphate  (cytoplasm)
   Genes: HMPREF1119_RS06555 and HMPREF1119_RS06555

16. formyltetrahydrofolate deformylase, EC 3.5.1.10
   10-Formyltetrahydrofolate + Water => Formate + proton + 5,6,7,8-Tetrahydrofolate  (cytoplasm)
   Genes: WP_005697657.1 or HMPREF1119_RS09755

17. rxn03005
   N2-Formyl-N1-(5-phospho-D-ribosyl)glycinamide + 2 proton + 5,6,7,8-Tetrahydrofolate <=> N1-(5-Phospho-D-ribosyl)glycinamide + Water + 5,10-Methenyltetrahydrofolate  (cytoplasm)
   Genes: HMPREF1119_RS04335 or WP_005697075.1

18. dihydropteroate synthase, EC 2.5.1.15
   2-Amino-4-hydroxy-6-hydroxymethyl-7,8-dihydropteridine diphosphate + 4-Aminobenzoate => Dihydropteroate + Diphosphate  (cytoplasm)
   Genes: 1095746.3.346.peg

19. Meso-diaminopimelate D-dehydrogenase, EC 1.4.1.16
   meso-2,6-Diaminoheptanedioate + Water + Nicotinamide adenine dinucleotide phosphate <=> proton + L-2-Amino-6-oxopimelate + Nicotinamide adenine dinucleotide phosphate - reduced + Ammonium  (cytoplasm)
   Genes: 1095746.3.1032.peg

20. Dihydroneopterin triphosphate pyrophosphatase, EC 3.6.1.-
   7,8-dihydroneopterin 3-triphosphate(4-) + Water => Dihydroneopterin monophosphate + proton + Diphosphate  (cytoplasm)

21. Dihydroneopterin monophosphate dephosphorylase, EC 3.6.1.-
   Dihydroneopterin monophosphate + Water => Dihydroneopterin + hydrogenphosphate  (cytoplasm)

22. dihydroneopterin aldolase, EC 4.1.2.25
   Dihydroneopterin => 2-Amino-4-hydroxy-6-hydroxymethyl-7,8-dihydropteridine + glycolaldehyde  (cytoplasm)
   Genes: 1095746.3.1050_7.peg

23. 2-amino-4-hydroxy-6-hydroxymethyldihydropteridine diphosphokinase, EC 2.7.6.3
   2-Amino-4-hydroxy-6-hydroxymethyl-7,8-dihydropteridine + ATP => 2-Amino-4-hydroxy-6-hydroxymethyl-7,8-dihydropteridine diphosphate + AMP + proton  (cytoplasm)
   Genes: 1095746.3.1598.peg

24. 5-Formethyltetrahydrofolate Cyclo-Ligase, EC 6.3.3.2
   5-formyltetrahydrofolate(2-) + ATP => ADP + 5,10-Methenyltetrahydrofolate + hydrogenphosphate  (cytoplasm)
   Genes: WP_005699994.1 or HMPREF1119_RS01145

25. GTP 7, 8-8, 9-Dihydrolase, EC 3.5.4.16
   GTP + Water => Formamidopyrimidine nucleoside triphosphate  (cytoplasm)
   Genes: HMPREF1119_RS09770

26. Formamidopyrimidine Nucleoside Triphosphate 7, 8-8, 9-Dihydrolase, EC 3.5.4.16
   Formamidopyrimidine nucleoside triphosphate + Water => 2,5-Diaminopyrimidine nucleoside triphosphate + Formate + proton  (cytoplasm)
   Genes: HMPREF1119_RS09770

27. GTP 7, 8-8, 9-Dihydrolase, EC 3.5.4.16
   2,5-Diaminopyrimidine nucleoside triphosphate => 2,5-Diamino-6-(5-triphosphoryl-3,4-trihydroxy-2-oxopentyl)- amino-4-oxopyrimidine  (cytoplasm)
   Genes: HMPREF1119_RS09770

28. 2-Amino-4-Hydroxy-6- (Erythro-1, 2, 3-Trihydroxypropyl) Dihydropteridine Triphosphate 7, 8-8, 9-Dihydrolase, EC 3.5.4.16
   7,8-dihydroneopterin 3-triphosphate(4-) + Water => 2,5-Diamino-6-(5-triphosphoryl-3,4-trihydroxy-2-oxopentyl)- amino-4-oxopyrimidine  (cytoplasm)
   Genes: HMPREF1119_RS09770

Genes: WP_005698871.1, HMPREF1119_RS04060, 1095746.3.1521.peg, 1095746.3.1522_22.peg, 1095746.3.1523_21.peg, 1095746.3.1032.peg, HMPREF1119_RS03005, 1095746.3.1393_12.peg, 1095746.3.671_11_19.peg, 1095746.3.1050_7.peg, WP_005699464.1, HMPREF1119_RS08135, WP_005697638.1, 1095746.3.346.peg, HMPREF1119_RS04335, WP_005697075.1, HMPREF1119_RS06555, WP_005699994.1, HMPREF1119_RS01145, WP_005697657.1, HMPREF1119_RS09755, 1095746.3.1598.peg, HMPREF1119_RS08060, WP_005697527.1, HMPREF1119_RS03295, HMPREF1119_RS09770